Lactucaxanthin biosynthesis

Organism: Lactuca sativa
Source: Plant Reactome R-LSA-1119492; GO: xanthophyll biosynthetic process (GO:0016123)

Inferred computationally, by protein orthology, from the curated rice pathway; names of forms and residue numbers follow that pathway's proteins.

Part of: Secondary metabolism

Steps in order:

(1) epsilon-ring hydroxylase
Inputs: epsilon-carotene + O2 + hydrogen donor
Outputs: epsilon,epsilon-carotene-3-diol + H2O + hydrogen acceptor
Compartment: cytosol
Catalyst: gene-LSAT_1X52661
Next: step 2

(2) epsilon-ring hydroxylase
Inputs: epsilon,epsilon-carotene-3-diol + O2 + hydrogen donor
Outputs: lactucaxanthin + H2O + hydrogen acceptor
Compartment: cytosol
Catalyst: gene-LSAT_1X52661

Participating genes (1): gene-LSAT_1X52661